ROS detoxification in Propionibacterium avidum ATCC 25577
Subsystem of AGORA2 Propionibacterium avidum ATCC 25577, a genome-scale metabolic model of Propionibacterium avidum ATCC 25577, version 2.01. It holds 3 reactions and 7 genes.
Reactions are grouped by the subsystem they have in other AGORA2 strains.

1. Superoxide Dismutase, EC 1.15.1.1
   2 H+ + 2 superoxide → Hydrogen peroxide + O2  (cytoplasm)
   Genes: HMPREF9153_RS02030
   KEGG R00275; MetaNetX MNXR104498

2. hydrogen peroxide reductase (thioredoxin), EC 1.11.1.7
   Hydrogen peroxide + Reduced thioredoxin → 2 H2O + Oxidized thioredoxin  (cytoplasm)
   Genes: WP_004810534.1 or HMPREF9153_RS07295 or WP_036901346.1 or WP_004808760.1
   MetaNetX MNXR84323

3. Hydrogen-Peroxide:Hydrogen-Peroxide Oxidoreductase Ec:1.11.1.6
   2 Hydrogen peroxide → 2 H2O + O2  (cytoplasm)
   Genes: HMPREF9153_RS05460 or WP_004810220.1 or WP_004810220.1 or HMPREF9153_RS05460
   MetaNetX MNXR1045